Ligand: A0A1D6INK6
Organism: Zea mays

Receptors in cell-cell communication lists:
1. A0A3L6DUX6: listed by PlantPhoneDB; from orthologs
2. A0A3L6FG49: listed by PlantPhoneDB; from orthologs
3. B6TR04: listed by PlantPhoneDB; from orthologs
4. LOC100277220: listed by PlantPhoneDB; from orthologs